# DNA replication - Plasmodium yoelii
KEGG pathway pyo03030
Organism: Plasmodium yoelii (Eukaryotes > Protists > Alveolates > Apicomplexans)
Projected from a reference pathway through KEGG orthologs, so not all of it need apply to this organism.
Class: Genetic Information Processing > Replication and repair

## Genes
* PY17X_1109500: uncharacterized protein [K03111]
* PY17X_1008600: replication protein A1, large subunit, putative [K07466]
* PY17X_1443900: proliferating cell nuclear antigen 2, putative [K04802]
* PY17X_1139300: proliferating cell nuclear antigen 1, putative [K04802]
* PY17X_1007500: Flap endonuclease-1 [K04799; EC 3.1.-.-]
* PY17X_1404200: DNA ligase I, putative [K10747; EC 6.5.1.1, 6.5.1.6, 6.5.1.7]
* PY17X_0615900: DNA polymerase alpha catalytic subunit A, putative [K02320; EC 2.7.7.7]
* PY17X_1330700: DNA polymerase alpha subunit B, putative [K02321]
* PY17X_1306400: DNA primase small subunit, putative [K02684; EC 2.7.7.102]
* PY17X_0815300: DNA primase large subunit, putative [K02685]
* PY17X_0502300: DNA polymerase delta catalytic subunit, putative [K02327; EC 2.7.7.7]
* PY17X_0408600: DNA polymerase delta small subunit, putative [K02328]
* PY17X_1130600: DNA polymerase epsilon catalytic subunit A, putative [K02324; EC 2.7.7.7]
* PY17X_1451400: DNA polymerase epsilon subunit B, putative [K02325; EC 2.7.7.7]
* PY17X_1027300: DNA replication licensing factor MCM2, putative [K02540; EC 5.6.2.3]
* PY17X_1245000: DNA replication licensing factor MCM3, putative [K02541; EC 5.6.2.3]
* PY17X_1417300: DNA replication licensing factor MCM4 [K02212; EC 5.6.2.3]
* PY17X_0612700: DNA replication licensing factor MCM5, putative [K02209; EC 5.6.2.3]
* PY17X_1133000: DNA replication licensing factor Mis5 [K02542; EC 5.6.2.3]
* PY17X_0805800: DNA replication licensing factor Mcm7 [K02210; EC 5.6.2.3]
* PY17X_1309800: replication factor A protein 3, putative [K10740]
* PY17X_0316700: replication factor C subunit 1, putative [K10754]
* PY17X_1457600: replication factor C subunit 4, putative [K10755]
* PY17X_0315200: replication factor C subunit 2, putative [K10755]
* PY17X_0938500: uncharacterized protein [K10756]
* PY17X_1330600: replication factor C subunit 3, putative [K10756]
* PY17X_1124200: ribonuclease H2 subunit A, putative [K10743; EC 3.1.26.4]
